Galactose metabolism in Oleiharenicola lentus

Class: Carbohydrate metabolism. Proteins placed by automatic annotation (unreviewed entries).

Member: UDP-glucose 4-epimerase (EC 5.1.3.2). Genes: galE (ESB00_09570, A0A4Q1CAY7)
  UDP-alpha-D-glucose = UDP-alpha-D-galactose [RHEA:22168]
